A KEGG organism pathway
Organism: Virgibacillus sp. 6R (Prokaryotes > Bacteria > Bacilli > Virgibacillus)
Derived from the reference map by orthology, which does not show that the pathway is active here.

Reaction sequence 1:
1) beta-D-Glucose 6-phosphate => D-Glucono-1,5-lactone 6-phosphate. beta-D-Glucose 6-phosphate + NADP+ <=> D-Glucono-1,5-lactone 6-phosphate + NADPH + H+ (R02736, EC 1.1.1.363, 1.1.1.49). Catalysed by glucose-6-phosphate 1-dehydrogenase: BKP57_08100. Alternatively: beta-D-Glucose 6-phosphate + NAD+ <=> D-Glucono-1,5-lactone 6-phosphate + NADH + H+ (R10907, EC 1.1.1.363). Catalysed by glucose-6-phosphate 1-dehydrogenase: BKP57_08100.
2) D-Glucono-1,5-lactone 6-phosphate => 6-Phospho-D-gluconate. D-Glucono-1,5-lactone 6-phosphate + H2O <=> 6-Phospho-D-gluconate (R02035, EC 3.1.1.31). Catalysed by 6-phosphogluconolactonase: BKP57_16510.
3) 6-Phospho-D-gluconate => D-Ribulose 5-phosphate. 6-Phospho-D-gluconate + NADP+ <=> D-Ribulose 5-phosphate + CO2 + NADPH + H+ (R01528, EC 1.1.1.44). Catalysed by 6-phosphogluconate dehydrogenase: BKP57_08015, BKP57_08895. Alternatively: 6-Phospho-D-gluconate + NAD+ <=> D-Ribulose 5-phosphate + CO2 + NADH + H+ (R10221, EC 1.1.1.343). Catalysed by 6-phosphogluconate dehydrogenase: BKP57_08015, BKP57_08895.

Reaction sequence 2:
1) D-Ribulose 5-phosphate + Formaldehyde <=> D-arabino-Hex-3-ulose 6-phosphate (R05338, EC 4.1.2.43). Catalysed by 3-hexulose-6-phosphate synthase: BKP57_09220.
2) D-arabino-Hex-3-ulose 6-phosphate <=> D-Fructose 6-phosphate (R05339, EC 5.3.1.27). Catalysed by 6-phospho-3-hexuloisomerase: BKP57_09255.
3) D-Fructose 6-phosphate => D-Fructose 1,6-bisphosphate. ATP + D-Fructose 6-phosphate <=> ADP + D-Fructose 1,6-bisphosphate (R00756, EC 2.7.1.11). Catalysed by 6-phosphofructokinase 1: BKP57_02535.
4) D-Fructose 1,6-bisphosphate <=> D-Glyceraldehyde 3-phosphate. D-Fructose 1,6-bisphosphate <=> Glycerone phosphate + D-Glyceraldehyde 3-phosphate (R01068, EC 4.1.2.13). Catalysed by fructose-bisphosphate aldolase, class I: BKP57_09885; fructose-bisphosphate aldolase, class II: BKP57_08380, BKP57_09900.

Reaction sequence 3 (genes listed for only part of it):
1) D-Fructose 6-phosphate + D-Glyceraldehyde 3-phosphate <=> D-Erythrose 4-phosphate + D-Xylulose 5-phosphate (R01067, EC 2.2.1.1). Catalysed by transketolase: BKP57_10645, BKP57_10650, BKP57_18400, BKP57_20635.
2) D-Erythrose 4-phosphate + D-Fructose 6-phosphate <=> Sedoheptulose 7-phosphate + D-Glyceraldehyde 3-phosphate. Sedoheptulose 7-phosphate + D-Glyceraldehyde 3-phosphate <=> D-Erythrose 4-phosphate + D-Fructose 6-phosphate (R08575, EC 2.2.1.2). Catalysed by transaldolase: BKP57_08375.
3) Sedoheptulose 7-phosphate + D-Glyceraldehyde 3-phosphate <=> D-Ribose 5-phosphate + D-Xylulose 5-phosphate (R01641, EC 2.2.1.1). Catalysed by transketolase: BKP57_10645, BKP57_10650, BKP57_18400, BKP57_20635.
4) D-Xylulose 5-phosphate <=> D-Ribulose 5-phosphate. D-Ribulose 5-phosphate <=> D-Xylulose 5-phosphate (R01529, EC 5.1.3.1). Catalysed by ribulose-phosphate 3-epimerase: BKP57_19670.
5) D-Ribulose 5-phosphate <=> D-Ribose 5-phosphate. Reaction R01056. No gene is listed for this step.

Reaction sequence 4 (genes listed for only part of it):
1) beta-D-Glucose 6-phosphate => D-Glucono-1,5-lactone 6-phosphate. Reaction R02736 (BKP57_08100), as in step 1 of reaction sequence 1. Alternatively: Reaction R10907 (BKP57_08100), as in step 1 of reaction sequence 1.
2) D-Glucono-1,5-lactone 6-phosphate => 6-Phospho-D-gluconate. Reaction R02035 (BKP57_16510), as in step 2 of reaction sequence 1.
3) 6-Phospho-D-gluconate => D-Ribulose 5-phosphate. Reaction R01528 (BKP57_08015, BKP57_08895), as in step 3 of reaction sequence 1. Alternatively: Reaction R10221 (BKP57_08015, BKP57_08895), as in step 3 of reaction sequence 1.
4) D-Ribulose 5-phosphate <=> D-Xylulose 5-phosphate. Reaction R01529 (BKP57_19670), as in step 4 of reaction sequence 3.
5) From the product of step 3: D-Ribulose 5-phosphate <=> D-Ribose 5-phosphate. Reaction R01056. No gene is listed for this step.
6) D-Ribose 5-phosphate + D-Xylulose 5-phosphate <=> Sedoheptulose 7-phosphate + D-Glyceraldehyde 3-phosphate. Reaction R01641 (BKP57_10645, BKP57_10650, BKP57_18400, BKP57_20635), as in step 3 of reaction sequence 3.
7) Sedoheptulose 7-phosphate + D-Glyceraldehyde 3-phosphate <=> D-Erythrose 4-phosphate + D-Fructose 6-phosphate. Reaction R08575 (BKP57_08375), as in step 2 of reaction sequence 3.
8) D-Erythrose 4-phosphate + D-Xylulose 5-phosphate <=> D-Fructose 6-phosphate + D-Glyceraldehyde 3-phosphate. Reaction R01067 (BKP57_10645, BKP57_10650, BKP57_18400, BKP57_20635), as in step 1 of reaction sequence 3.
9) D-Fructose 6-phosphate <=> alpha-D-Glucose 6-phosphate. alpha-D-Glucose 6-phosphate <=> D-Fructose 6-phosphate (R13199, EC 5.3.1.9). Catalysed by glucose-6-phosphate isomerase: BKP57_03100.
10) alpha-D-Glucose 6-phosphate <=> beta-D-Glucose 6-phosphate (R02739, EC 5.3.1.9). Catalysed by glucose-6-phosphate isomerase: BKP57_03100.

Further reactions:
  2-Dehydro-3-deoxy-6-phospho-D-gluconate <=> D-Glyceraldehyde 3-phosphate + Pyruvate (R05605, EC 4.1.2.14). Catalysed by 2-dehydro-3-deoxyphosphogluconate aldolase / (4S)-4-hydroxy-2-oxoglutarate aldolase: BKP57_09250, BKP57_14940.
  D-Ribose 5-phosphate <=> 5-Phospho-alpha-D-ribose 1-diphosphate. ATP + D-Ribose 5-phosphate <=> AMP + 5-Phospho-alpha-D-ribose 1-diphosphate (R01049, EC 2.7.6.1). Catalysed by ribose-phosphate pyrophosphokinase: BKP57_10990.
  2-Dehydro-3-deoxy-D-gluconate => 2-Dehydro-3-deoxy-6-phospho-D-gluconate. ATP + 2-Dehydro-3-deoxy-D-gluconate <=> ADP + 2-Dehydro-3-deoxy-6-phospho-D-gluconate (R01541, EC 2.7.1.45). Catalysed by 2-dehydro-3-deoxygluconokinase: BKP57_09225, BKP57_10665, BKP57_14935, BKP57_15535.
  D-Fructose 1,6-bisphosphate => D-Fructose 6-phosphate. D-Fructose 1,6-bisphosphate + H2O <=> D-Fructose 6-phosphate + Orthophosphate (R00762, EC 3.1.3.11). Catalysed by fructose-1,6-bisphosphatase II: BKP57_08365.
  alpha-D-Glucose 6-phosphate <=> beta-D-Fructose 6-phosphate (R02740, EC 5.3.1.9). Catalysed by glucose-6-phosphate isomerase: BKP57_03100.
  D-Gluconic acid => 6-Phospho-D-gluconate. ATP + D-Gluconic acid <=> ADP + 6-Phospho-D-gluconate (R01737, EC 2.7.1.12). Catalysed by gluconokinase: BKP57_14540.
  D-Ribose <=> D-Ribose 5-phosphate. ATP + D-Ribose <=> ADP + D-Ribose 5-phosphate (R01051, EC 2.7.1.15). Catalysed by ribokinase: BKP57_03885, BKP57_06960.
  alpha-D-Ribose 1-phosphate <=> D-Ribose 5-phosphate (R01057, EC 5.4.2.2, 5.4.2.7). Catalysed by phosphoglucomutase: BKP57_08595; phosphopentomutase: BKP57_00480, BKP57_18915.
  2-Deoxy-D-ribose 1-phosphate <=> 2-Deoxy-D-ribose 5-phosphate (R02749, EC 5.4.2.7). Catalysed by phosphopentomutase: BKP57_00480, BKP57_18915.
  2-Deoxy-D-ribose 5-phosphate <=> D-Glyceraldehyde 3-phosphate. 2-Deoxy-D-ribose 5-phosphate <=> D-Glyceraldehyde 3-phosphate + Acetaldehyde (R01066, EC 4.1.2.4). Catalysed by deoxyribose-phosphate aldolase: BKP57_01115, BKP57_15725.
  Deoxyribose <=> 2-Deoxy-D-ribose 5-phosphate. 2-Deoxy-D-ribose 5-phosphate + ADP <=> Deoxyribose + ATP (R02750, EC 2.7.1.15). Catalysed by ribokinase: BKP57_03885, BKP57_06960.

Other genes on the map:
  BKP57_09230: ribose 5-phosphate isomerase
  BKP57_08305: ribose 5-phosphate isomerase
  BKP57_06760: bifunctional glyoxylate/hydroxypyruvate reductase

This pathway is Pentose phosphate pathway - Virgibacillus sp. 6R.
KEGG pathway vig00030
Class: Metabolism > Carbohydrate metabolism

The pentose phosphate pathway is a process of glucose turnover that produces NADPH as reducing equivalents and pentoses as essential parts of nucleotides. There are two different phases in the pathway. One is irreversible oxidative phase in which glucose-6P is converted to ribulose-5P by oxidative decarboxylation, and NADPH is generated. The other is reversible non-oxidative phase in which phosphorylated sugars are interconverted to generate xylulose-5P, ribulose-5P, and ribose-5P. Phosphoribosyl pyrophosphate (PRPP) formed from ribose-5P is an activated compound used in the biosynthesis of histidine and purine/pyrimidine nucleotides. This pathway map also shows the Entner-Doudoroff pathway where 6-P-gluconate is dehydrated and then cleaved into pyruvate and glyceraldehyde-3P.

Modules complete in this genome:
  Formaldehyde assimilation, ribulose monophosphate pathway (M00345)
  PRPP biosynthesis, ribose-5P => PRPP (M00005)
  Pentose phosphate pathway, oxidative phase, glucose-6P => ribulose-5P (M00006)
  Pentose phosphate pathway, non-oxidative phase, fructose-6P => ribose-5P (M00007)
  Pentose phosphate pathway, archaea, fructose-6P => ribose-5P (M00580)
